Clusters of the STRING functional association network
Organism: Lupinus angustifolius

Hydrogen peroxide, and Phenylpropanoid biosynthesis: TanjilG_16149, TanjilG_14860, TanjilG_09547, TanjilG_18048, TanjilG_25153, TanjilG_07688, TanjilG_08507, TanjilG_00348, TanjilG_30734, TanjilG_13576, TanjilG_25882, TanjilG_26449, TanjilG_07266, TanjilG_18206, TanjilG_08508, TanjilG_03565, TanjilG_19504, TanjilG_07017, TanjilG_09599, TanjilG_14401, TanjilG_16148, TanjilG_06153, TanjilG_07840, TanjilG_18103, TanjilG_19742, TanjilG_14039, TanjilG_17902, TanjilG_17903, TanjilG_20721, TanjilG_04862, TanjilG_22022, TanjilG_21569, TanjilG_21590, TanjilG_06916, TanjilG_01439, TanjilG_27110, TanjilG_27107, TanjilG_27084, TanjilG_27088, TanjilG_27108, TanjilG_00489, TanjilG_29521, TanjilG_32594, TanjilG_32595, TanjilG_32597, TanjilG_04077, TanjilG_20049, TanjilG_20021, TanjilG_01232, TanjilG_32770, TanjilG_27873, TanjilG_07986, TanjilG_31811, TanjilG_21432, TanjilG_18807, TanjilG_18808, TanjilG_04530
Phenylpropanoid biosynthesis: TanjilG_16149, TanjilG_14860, TanjilG_09547, TanjilG_18048, TanjilG_25153, TanjilG_07688, TanjilG_08507, TanjilG_00348, TanjilG_30734, TanjilG_13576, TanjilG_25882, TanjilG_07266, TanjilG_08508, TanjilG_03565, TanjilG_19504, TanjilG_07017, TanjilG_09599, TanjilG_14401, TanjilG_16148, TanjilG_06153, TanjilG_07840, TanjilG_18103, TanjilG_19742, TanjilG_14039, TanjilG_17902, TanjilG_17903, TanjilG_04862, TanjilG_22022, TanjilG_21569, TanjilG_21590, TanjilG_06916, TanjilG_01439, TanjilG_27110, TanjilG_27107, TanjilG_27084, TanjilG_27108, TanjilG_00489, TanjilG_29521, TanjilG_32594, TanjilG_32595, TanjilG_32597, TanjilG_04077, TanjilG_20049, TanjilG_20021, TanjilG_32770, TanjilG_27873, TanjilG_07986, TanjilG_31811, TanjilG_21432, TanjilG_18807, TanjilG_18808, TanjilG_04530
Phenylpropanoid biosynthesis: TanjilG_16149, TanjilG_14860, TanjilG_09547, TanjilG_18048, TanjilG_25153, TanjilG_07688, TanjilG_08507, TanjilG_00348, TanjilG_30734, TanjilG_13576, TanjilG_07266, TanjilG_08508, TanjilG_03565, TanjilG_19504, TanjilG_07017, TanjilG_09599, TanjilG_14401, TanjilG_16148, TanjilG_06153, TanjilG_07840, TanjilG_18103, TanjilG_19742, TanjilG_14039, TanjilG_17902, TanjilG_17903, TanjilG_04862, TanjilG_22022, TanjilG_21569, TanjilG_21590, TanjilG_06916, TanjilG_01439, TanjilG_27110, TanjilG_27107, TanjilG_27084, TanjilG_27108, TanjilG_00489, TanjilG_29521, TanjilG_32594, TanjilG_32597, TanjilG_04077, TanjilG_20021, TanjilG_32770, TanjilG_27873, TanjilG_07986, TanjilG_31811, TanjilG_18807, TanjilG_04530
Phenylpropanoid biosynthesis: TanjilG_16149, TanjilG_14860, TanjilG_09547, TanjilG_18048, TanjilG_25153, TanjilG_07688, TanjilG_08507, TanjilG_00348, TanjilG_30734, TanjilG_13576, TanjilG_07266, TanjilG_08508, TanjilG_03565, TanjilG_19504, TanjilG_07017, TanjilG_09599, TanjilG_14401, TanjilG_16148, TanjilG_06153, TanjilG_18103, TanjilG_19742, TanjilG_14039, TanjilG_17902, TanjilG_04862, TanjilG_22022, TanjilG_21569, TanjilG_06916, TanjilG_01439, TanjilG_27110, TanjilG_27107, TanjilG_27084, TanjilG_27108, TanjilG_00489, TanjilG_29521, TanjilG_32597, TanjilG_04077, TanjilG_20021, TanjilG_32770, TanjilG_27873, TanjilG_07986, TanjilG_31811, TanjilG_04530
Phenylpropanoid biosynthesis: TanjilG_16149, TanjilG_14860, TanjilG_09547, TanjilG_18048, TanjilG_25153, TanjilG_08507, TanjilG_30734, TanjilG_13576, TanjilG_07266, TanjilG_08508, TanjilG_03565, TanjilG_19504, TanjilG_07017, TanjilG_09599, TanjilG_14401, TanjilG_16148, TanjilG_06153, TanjilG_18103, TanjilG_19742, TanjilG_17902, TanjilG_04862, TanjilG_22022, TanjilG_21569, TanjilG_06916, TanjilG_01439, TanjilG_27110, TanjilG_27107, TanjilG_27084, TanjilG_27108, TanjilG_29521, TanjilG_32597, TanjilG_04077, TanjilG_20021, TanjilG_32770, TanjilG_07986, TanjilG_31811, TanjilG_04530
Phenylpropanoid biosynthesis: TanjilG_16149, TanjilG_14860, TanjilG_09547, TanjilG_18048, TanjilG_25153, TanjilG_08507, TanjilG_30734, TanjilG_13576, TanjilG_07266, TanjilG_08508, TanjilG_19504, TanjilG_07017, TanjilG_09599, TanjilG_16148, TanjilG_06153, TanjilG_18103, TanjilG_17902, TanjilG_04862, TanjilG_22022, TanjilG_21569, TanjilG_06916, TanjilG_01439, TanjilG_27107, TanjilG_27084, TanjilG_27108, TanjilG_29521, TanjilG_32597, TanjilG_20021, TanjilG_32770, TanjilG_07986, TanjilG_31811, TanjilG_04530
Phenylpropanoid biosynthesis: TanjilG_16149, TanjilG_14860, TanjilG_09547, TanjilG_18048, TanjilG_25153, TanjilG_08507, TanjilG_30734, TanjilG_13576, TanjilG_07266, TanjilG_08508, TanjilG_07017, TanjilG_09599, TanjilG_16148, TanjilG_06153, TanjilG_18103, TanjilG_17902, TanjilG_04862, TanjilG_22022, TanjilG_21569, TanjilG_06916, TanjilG_27084, TanjilG_29521, TanjilG_20021, TanjilG_32770, TanjilG_07986, TanjilG_31811, TanjilG_04530
Mixed, incl. Lignin biosynthetic process, and Berberine/berberine-like: TanjilG_14860, TanjilG_09547, TanjilG_18048, TanjilG_25153, TanjilG_08507, TanjilG_30734, TanjilG_07266, TanjilG_08508, TanjilG_07017, TanjilG_09599, TanjilG_06153, TanjilG_18103, TanjilG_04862, TanjilG_22022, TanjilG_21569, TanjilG_27084, TanjilG_29521, TanjilG_20021, TanjilG_32770, TanjilG_07986, TanjilG_31811, TanjilG_04530
Mixed, incl. Berberine/berberine-like, and Sinapyl alcohol dehydrogenase activity: TanjilG_14860, TanjilG_18048, TanjilG_25153, TanjilG_08507, TanjilG_30734, TanjilG_07266, TanjilG_08508, TanjilG_09599, TanjilG_18103, TanjilG_04862, TanjilG_22022, TanjilG_21569, TanjilG_27084, TanjilG_20021, TanjilG_07986, TanjilG_31811, TanjilG_04530
Mixed, incl. Berberine/berberine-like, and Sinapyl alcohol dehydrogenase activity: TanjilG_14860, TanjilG_25153, TanjilG_08507, TanjilG_07266, TanjilG_09599, TanjilG_18103, TanjilG_04862, TanjilG_22022, TanjilG_27084, TanjilG_20021, TanjilG_07986, TanjilG_31811
Sinapyl alcohol dehydrogenase activity, and Caffeate O-methyltransferase activity: TanjilG_14860, TanjilG_25153, TanjilG_09599, TanjilG_20021, TanjilG_07986
Cyclins are a family of proteins that control the progression of cells through the cell cycle by activating cyclin-dependent kinase (Cdk) enzymes., and Lignin biosynthetic process: TanjilG_29392, TanjilG_18363, TanjilG_03842, TanjilG_00764, TanjilG_24819
GDSL lipase/esterase-like, plant, and Peroxidase, active site: TanjilG_12962, TanjilG_25104, TanjilG_07130, TanjilG_13480, TanjilG_18441
Mixed, incl. Expansin, and Xyloglucan:xyloglucosyl transferase activity: TanjilG_07635, TanjilG_26762, TanjilG_08527, TanjilG_06835, TanjilG_26761, TanjilG_08779, TanjilG_09968, TanjilG_06432, TanjilG_03711, TanjilG_20891, TanjilG_11262, TanjilG_09559, TanjilG_15298, TanjilG_03694, TanjilG_19270, TanjilG_15162, TanjilG_31257, TanjilG_31953, TanjilG_17120, TanjilG_26250, TanjilG_26251, TanjilG_32555, TanjilG_08654, TanjilG_14972, TanjilG_20109, TanjilG_05887, TanjilG_04676, TanjilG_04645, TanjilG_08119, TanjilG_18932, TanjilG_22442, TanjilG_28994, TanjilG_18445
Mixed, incl. Expansin, and Xyloglucan:xyloglucosyl transferase activity: TanjilG_26762, TanjilG_08527, TanjilG_26761, TanjilG_08779, TanjilG_09968, TanjilG_03711, TanjilG_20891, TanjilG_11262, TanjilG_09559, TanjilG_19270, TanjilG_31257, TanjilG_31953, TanjilG_17120, TanjilG_26250, TanjilG_08654, TanjilG_14972, TanjilG_20109, TanjilG_05887, TanjilG_04645, TanjilG_18932, TanjilG_22442, TanjilG_18445
Expansin, and Cell wall macromolecule catabolic process: TanjilG_08527, TanjilG_26761, TanjilG_08779, TanjilG_09968, TanjilG_03711, TanjilG_20891, TanjilG_11262, TanjilG_19270, TanjilG_31257, TanjilG_17120, TanjilG_26250, TanjilG_08654, TanjilG_04645, TanjilG_22442, TanjilG_18445
Mixed, incl. Cell wall macromolecule catabolic process, and Expansin: TanjilG_08779, TanjilG_09968, TanjilG_03711, TanjilG_19270, TanjilG_31257, TanjilG_26250, TanjilG_08654
Exosome (RNase complex), and ATP-dependent RNA helicase Ski2/MTR4, C-terminal: TanjilG_10520, TanjilG_10793, TanjilG_14198, TanjilG_17983, TanjilG_09931, TanjilG_24185, TanjilG_07226, TanjilG_14781, TanjilG_00402, TanjilG_02385, TanjilG_11539, TanjilG_09930, TanjilG_08868, TanjilG_11911, TanjilG_14042, TanjilG_06722, TanjilG_14753, TanjilG_04850, TanjilG_22149, TanjilG_17134, TanjilG_05836, TanjilG_05014, TanjilG_21217, TanjilG_03234, TanjilG_01270, TanjilG_32033, TanjilG_06056, TanjilG_31677, TanjilG_20389
Expansin, and Cell wall macromolecule catabolic process: TanjilG_20891, TanjilG_17120, TanjilG_04645, TanjilG_22442, TanjilG_18445
Cytoplasmic exosome (RNase complex), and rRNA-processing arch domain: TanjilG_10520, TanjilG_10793, TanjilG_17983, TanjilG_07226, TanjilG_14781, TanjilG_00402, TanjilG_02385, TanjilG_11539, TanjilG_08868, TanjilG_14042, TanjilG_06722, TanjilG_14753, TanjilG_04850, TanjilG_22149, TanjilG_17134, TanjilG_05836, TanjilG_21217, TanjilG_03234, TanjilG_01270, TanjilG_32033, TanjilG_31677, TanjilG_20389
Calcium:cation antiporter activity, and B-Box-type zinc finger: TanjilG_07635, TanjilG_03694, TanjilG_15162, TanjilG_32555, TanjilG_28994
Atos-like, C-terminal, and Circadian regulation of translation: TanjilG_24340, TanjilG_30839, TanjilG_02751, TanjilG_15961, TanjilG_13291
U4 snRNA 3-end processing, and rRNA-processing arch domain: TanjilG_10793, TanjilG_17983, TanjilG_07226, TanjilG_00402, TanjilG_11539, TanjilG_08868, TanjilG_14042, TanjilG_06722, TanjilG_14753, TanjilG_04850, TanjilG_05836, TanjilG_03234, TanjilG_01270, TanjilG_32033, TanjilG_31677
Mixed, incl. Aldo/keto reductase family, and Medium-chain dehydrogenase/reductase: TanjilG_19243, TanjilG_13074, TanjilG_16206, TanjilG_12770, TanjilG_26039, TanjilG_14255, TanjilG_11230, TanjilG_07961, TanjilG_12063, TanjilG_15168, TanjilG_13054, TanjilG_30515, TanjilG_26740, TanjilG_26739, TanjilG_16277, TanjilG_26737, TanjilG_16151, TanjilG_07284, TanjilG_18678, TanjilG_25748, TanjilG_06304, TanjilG_16095, TanjilG_16094, TanjilG_21984, TanjilG_21015, TanjilG_25730, TanjilG_05151, TanjilG_28422, TanjilG_18601, TanjilG_32661, TanjilG_09030, TanjilG_26622, TanjilG_02223, MENG, TanjilG_25583, TanjilG_25652, TanjilG_16743, TanjilG_24900, TanjilG_17508, TanjilG_26394, TanjilG_11812, TanjilG_32551, TanjilG_23447, TanjilG_21206, TanjilG_04070, TanjilG_03096, TanjilG_28016, TanjilG_24700, TanjilG_31698, TanjilG_08018, TanjilG_32874, TanjilG_04247, TanjilG_04600, TanjilG_17774, TanjilG_31265, TanjilG_25291, TanjilG_25292, TanjilG_25345, TanjilG_20396
Mixed, incl. Aldo/keto reductase family, and Medium-chain dehydrogenase/reductase: TanjilG_19243, TanjilG_13074, TanjilG_16206, TanjilG_12770, TanjilG_26039, TanjilG_11230, TanjilG_07961, TanjilG_12063, TanjilG_15168, TanjilG_13054, TanjilG_30515, TanjilG_26740, TanjilG_16277, TanjilG_26737, TanjilG_16151, TanjilG_07284, TanjilG_18678, TanjilG_25748, TanjilG_06304, TanjilG_16095, TanjilG_16094, TanjilG_21984, TanjilG_21015, TanjilG_25730, TanjilG_05151, TanjilG_28422, TanjilG_18601, TanjilG_32661, TanjilG_09030, TanjilG_26622, TanjilG_02223, MENG, TanjilG_25583, TanjilG_25652, TanjilG_16743, TanjilG_24900, TanjilG_11812, TanjilG_32551, TanjilG_23447, TanjilG_21206, TanjilG_04070, TanjilG_03096, TanjilG_28016, TanjilG_24700, TanjilG_31698, TanjilG_08018, TanjilG_32874, TanjilG_04247, TanjilG_04600, TanjilG_17774, TanjilG_31265, TanjilG_25292, TanjilG_25345, TanjilG_20396
Mixed, incl. Aldo/keto reductase family, and Diaminopimelate biosynthetic process: TanjilG_19243, TanjilG_13074, TanjilG_16206, TanjilG_12770, TanjilG_26039, TanjilG_11230, TanjilG_07961, TanjilG_12063, TanjilG_15168, TanjilG_30515, TanjilG_16277, TanjilG_26737, TanjilG_07284, TanjilG_18678, TanjilG_25748, TanjilG_16095, TanjilG_16094, TanjilG_21984, TanjilG_21015, TanjilG_25730, TanjilG_05151, TanjilG_28422, TanjilG_18601, TanjilG_32661, TanjilG_02223, TanjilG_16743, TanjilG_24900, TanjilG_23447, TanjilG_04070, TanjilG_03096, TanjilG_28016, TanjilG_31698, TanjilG_08018, TanjilG_32874, TanjilG_04247, TanjilG_04600, TanjilG_17774, TanjilG_25292, TanjilG_25345
Aldo/keto reductase family, and Diaminopimelate biosynthetic process: TanjilG_19243, TanjilG_13074, TanjilG_16206, TanjilG_12770, TanjilG_26039, TanjilG_11230, TanjilG_07961, TanjilG_12063, TanjilG_30515, TanjilG_16277, TanjilG_07284, TanjilG_18678, TanjilG_25748, TanjilG_16095, TanjilG_16094, TanjilG_21984, TanjilG_21015, TanjilG_25730, TanjilG_05151, TanjilG_28422, TanjilG_18601, TanjilG_32661, TanjilG_02223, TanjilG_16743, TanjilG_24900, TanjilG_23447, TanjilG_03096, TanjilG_31698, TanjilG_32874, TanjilG_04247, TanjilG_04600, TanjilG_17774, TanjilG_25292, TanjilG_25345
Aldo/keto reductase family, and Diaminopimelate biosynthetic process: TanjilG_19243, TanjilG_16206, TanjilG_12770, TanjilG_26039, TanjilG_11230, TanjilG_07961, TanjilG_12063, TanjilG_30515, TanjilG_16277, TanjilG_07284, TanjilG_18678, TanjilG_25748, TanjilG_16095, TanjilG_16094, TanjilG_21984, TanjilG_21015, TanjilG_25730, TanjilG_05151, TanjilG_28422, TanjilG_18601, TanjilG_32661, TanjilG_16743, TanjilG_24900, TanjilG_23447, TanjilG_03096, TanjilG_31698, TanjilG_04600, TanjilG_17774, TanjilG_25345
Aldo/keto reductase family: TanjilG_16206, TanjilG_12770, TanjilG_12063, TanjilG_16277, TanjilG_25748, TanjilG_16095, TanjilG_16094, TanjilG_21015, TanjilG_25730, TanjilG_05151, TanjilG_28422, TanjilG_32661, TanjilG_16743, TanjilG_23447, TanjilG_03096, TanjilG_31698, TanjilG_04600, TanjilG_25345
Aldo/keto reductase family: TanjilG_12770, TanjilG_12063, TanjilG_16277, TanjilG_16094, TanjilG_21015, TanjilG_25730, TanjilG_05151, TanjilG_28422, TanjilG_32661, TanjilG_23447, TanjilG_04600, TanjilG_25345
Mixed, incl. Siderophore metabolic process, and Potassium channel, voltage-dependent, beta subunit, KCNAB-related: TanjilG_12770, TanjilG_25730, TanjilG_28422, TanjilG_32661, TanjilG_23447, TanjilG_04600
U4 snRNA 3-end processing, and Sas10/Utp3/C1D: TanjilG_10793, TanjilG_17983, TanjilG_00402, TanjilG_11539, TanjilG_08868, TanjilG_14042, TanjilG_06722, TanjilG_14753, TanjilG_01270, TanjilG_31677
Diaminopimelate biosynthetic process: TanjilG_26039, TanjilG_11230, TanjilG_30515, TanjilG_07284, TanjilG_24900
KH domain, and Nuclear mRNA surveillance: TanjilG_10793, TanjilG_11539, TanjilG_14042, TanjilG_06722, TanjilG_31677
Flavoprotein WrbA-like, and Phylloquinone metabolic process: TanjilG_13054, TanjilG_26740, TanjilG_09030, TanjilG_26622, MENG, TanjilG_25652, TanjilG_11812, TanjilG_32551, TanjilG_21206, TanjilG_24700, TanjilG_31265
Flavoprotein WrbA-like, and UbiE/COQ5 methyltransferase: TanjilG_13054, MENG, TanjilG_25652, TanjilG_11812, TanjilG_31265
Oxidoreductase, N-terminal domain, and Signal recognition particle, SRP9/SRP14 subunit: TanjilG_14255, TanjilG_26739, TanjilG_17508, TanjilG_26394, TanjilG_25291
Glycoside hydrolase, family 3, N-terminal: TanjilG_08543, TanjilG_07522, TanjilG_14400, TanjilG_26524, TanjilG_27103
IQ domain-containing protein IQM, and IPT domain: TanjilG_20428, TanjilG_05188, TanjilG_31347, TanjilG_16797, TanjilG_02649, TanjilG_32970, TanjilG_20347
Mixed, incl. FCERI mediated MAPK activation, and Peptidase M28: TanjilG_14384, TanjilG_14382, TanjilG_16536, TanjilG_14286, TanjilG_19313, TanjilG_14908, TanjilG_14001, TanjilG_14000, TanjilG_18011, TanjilG_26701, TanjilG_11443, TanjilG_24276, TanjilG_29107, TanjilG_25237, TanjilG_20885, TanjilG_02171, TanjilG_05320, TanjilG_29281, TanjilG_07603, TanjilG_03807, TanjilG_13970, TanjilG_30046, TanjilG_04078, TanjilG_30948, TanjilG_16099, TanjilG_26714, TanjilG_31390, TanjilG_13736, TanjilG_02268, TanjilG_21640, TanjilG_05277, TanjilG_07128, TanjilG_26087, TanjilG_26222, TanjilG_28793, TanjilG_20015, TanjilG_01250, TanjilG_01293, TanjilG_28184, TanjilG_15993, TanjilG_31589, TanjilG_30565, TanjilG_30664, TanjilG_04588, TanjilG_29048, TanjilG_13332, TanjilG_03617
